Menaquinone biosynthesis in Sphingobium chungbukense

Class: Quinol/quinone metabolism. Proteins placed by automatic annotation (unreviewed entries).

Sub-pathway: menaquinol from 1,4-dihydroxy-2-naphthoate
Step 2 of 2: demethylmenaquinone methyltransferase (EC 2.1.1.163); 2-methoxy-6-polyprenyl-1,4-benzoquinol methylase (EC 2.1.1.201). Genes: ubiE (YP76_01560, A0A0M3AWV0)
  a 2-demethylmenaquinol + S-adenosyl-L-methionine = a menaquinol + S-adenosyl-L-homocysteine + H(+) [RHEA:42640]
  a 2-methoxy-6-(all-trans-polyprenyl)benzene-1,4-diol + S-adenosyl-L-methionine = a 5-methoxy-2-methyl-3-(all-trans-polyprenyl)benzene-1,4-diol + S-adenosyl-L-homocysteine + H(+) [RHEA:28286]
